Fatty Acid Degradation in Pseudonocardia spinosispora DSM 44797
Subsystem of EMBL GEMs Pseudonocardia spinosispora DSM 44797, a genome-scale metabolic model of Pseudonocardia spinosispora DSM 44797. It holds 3 reactions and 7 genes.
The model file names no subsystems; reactions are grouped by the subsystem or pathway that their identifiers have in BiGG, VMH, KEGG or MetaCyc, so a group may be only a fragment of its pathway.

1. Acyl-CoA dehydrogenase (butanoyl-CoA), EC 1.3.99.2
   Crotonoyl-CoA + H+ + NADH → Butanoyl-CoA + NAD+  (cytosol)
   Genes: WP_028933920.1 or WP_028936620.1 or WP_028938224.1 or WP_037078494.1

2. Acyl-CoA dehydrogenase (hexanoyl-CoA), EC 1.3.1.44
   H+ + Trans-Hex-2-enoyl-CoA + NADH → Hexanoyl-CoA (n-C6:0CoA) + NAD+  (cytosol)
   Genes: WP_028936620.1 or WP_028938224.1 or WP_037078494.1

3. Fatty acid  CoA ligase  tetradecanoate
   ATP + CoA + Tetradecanoate (n-C14:0) → AMP + Diphosphate + Tetradecanoyl-CoA (n-C14:0CoA)  (cytosol)
   Genes: WP_028934318.1 or WP_028936574.1 or WP_028938066.1

Genes: WP_028933920.1, WP_028936620.1, WP_028938224.1, WP_037078494.1, WP_028934318.1, WP_028936574.1, WP_028938066.1